Reactions with no subsystem in Loktanella litorea DSM 29433
Subsystem of EMBL GEMs Loktanella litorea DSM 29433, a genome-scale metabolic model of Loktanella litorea DSM 29433. It holds 14 reactions and 10 genes.

1. 3 hydroxyacyl CoA dehydratase  3 hydroxydodecanoyl CoA
   (S)-3-Hydroxydodecanoyl-CoA <=> H2O + Trans Dodec 2 enoyl CoA  (cytosol)
   Genes: WP_090205364.1

2. NAD(P)H-flavin oxidoreductase, EC 1.5.1.39
   Reduced FMN + NADP+ => FMN + H+ + NADPH  (cytosol)
   Genes: WP_090210397.1

3. Glutaredoxin reductase, EC 1.8.4.2
   Glutaredoxin (oxidized) + 2 Reduced glutathione => Glutaredoxin (reduced) + Oxidized glutathione  (cytosol)
   Genes: WP_090208478.1

4. SCYSSL
   2 Reduced glutathione + S-Sulfo-L-cysteine <=> L-Cysteine + Oxidized glutathione + H+ + Sulfite  (cytosol)

5. Biomass reaction
   0.000215957 10-Formyltetrahydrofolate + 0.497466 L-Alanine + 0.000215957 S-Adenosyl-L-methionine + 0.286451 L-Arginine + 0.233442 L-Asparagine + 0.233442 L-Aspartate + 52.4155 ATP + 0.00504062 Calcium + 0.00504062 Chloride + 0.000557809 CoA + 9.68419e-05 Co2+ + 0.129292 CTP + 0.000686609 Cu2+ + 0.0886878 L-Cysteine + 0.0253397 DATP + 0.0261638 DCTP + 0.0261638 DGTP + 0.0253397 DTTP + 0.000215957 FAD + 0.00650293 Fe2+ + 0.00756142 Fe3+ + 0.254849 L-Glutamine + 0.254849 L-Glutamate + 0.59329 Glycine + 0.208303 GTP + 47.0666 H2O + 0.0917461 L-Histidine + 0.281354 L-Isoleucine + 0.189029 Potassium + 0.436303 L-Leucine + 0.332324 L-Lysine + 0.148832 L-Methionine + 0.00840103 Magnesium + 0.000215957 5,10-Methylenetetrahydrofolate + 0.000669178 Mn2+ + 9.68419e-05 Menaquinol 8 + 0.00177318 NAD+ + 0.000432883 NADP+ + 0.179414 L-Phenylalanine + 0.214074 L-Proline + 0.000215957 Pyridoxal 5'-phosphate + 0.000215957 Riboflavin + 0.208977 L-Serine + 0.004201 Sulfate + 0.000215957 5,6,7,8-Tetrahydrofolate + 0.000215957 Thiamine diphosphate + 0.245675 L-Threonine + 0.0550478 L-Tryptophan + 0.133541 L-Tyrosine + 0.0968419 Undecaprenyl-diphospho-N-acetylmuramoyl-(N-acetylglucosamine)-L-ala-D-glu-meso-2,6-diaminopimeloyl-D-ala-D-ala + 0.139553 UTP + 0.409798 L-Valine + 0.000330231 Zinc => 52.2462 ADP + 52.2462 H+ + 52.242 Phosphate + 0.749462 Diphosphate  (cytosol)

6. Glutathione peroxidase
   Oxidized glutathione + 2 H2O <=> 2 Reduced glutathione + Hydrogen peroxide  (extracellular space)
   Genes: WP_090210393.1

7. 3 hydroxyacyl CoA dehydrogenase  acetoacetyl CoA
   Acetoacetyl-CoA + H+ + NADH <=> NAD+ + S 3 Hydroxybutyryl CoA  (cytosol)
   Genes: WP_090209322.1

8. 3 hydroxyacyl CoA dehydratase  3 hydroxybutanoyl CoA
   S 3 Hydroxybutyryl CoA <=> Crotonoyl-CoA + H2O  (cytosol)
   Genes: WP_090205364.1

9. Acetohydroxy acid isomeroreductase, EC 1.1.1.86
   (S)-2-Acetolactate + H+ + NADPH => (R)-2,3-Dihydroxy-3-methylbutanoate + NADP+  (cytosol)
   Genes: WP_090206257.1

10. 3-ketoacyl-CoA thiolase, EC 2.3.1.9
   3-Oxohexanoyl-CoA + CoA => Acetyl-CoA + Butanoyl-CoA  (cytosol)
   Genes: WP_090209727.1

11. Hydroxymethylglutaryl CoA synthase (ir), EC 2.3.3.10
   Acetoacetyl-CoA + Acetyl-CoA + H2O => CoA + H+ + Hydroxymethylglutaryl CoA  (cytosol)

12. Phosphoglycerate kinase
   3-Phospho-D-glyceroyl phosphate + ADP <=> 3-Phospho-D-glycerate + ATP  (cytosol)
   Genes: WP_090204697.1

13. Phosphoglycerate mutase, EC 5.4.2.12
   3-Phospho-D-glycerate <=> D-Glycerate 2-phosphate  (cytosol)
   Genes: WP_090209703.1

14. Succinyldiaminopimelate transaminase, EC 2.6.1.17
   L-Glutamate + N-Succinyl-2-L-amino-6-oxoheptanedioate => 2-Oxoglutarate + N-Succinyl-LL-2,6-diaminoheptanedioate  (cytosol)
   Genes: WP_090206897.1

Genes: WP_090205364.1, WP_090210397.1, WP_090208478.1, WP_090210393.1, WP_090209322.1, WP_090206257.1, WP_090209727.1, WP_090204697.1, WP_090209703.1, WP_090206897.1